One subsystem of EMBL GEMs Mycobacterium parafortuitum CCUG 20999, a genome-scale metabolic model of Mycobacterium parafortuitum CCUG 20999: 4 reactions and 4 genes.
The model file names no subsystems; reactions are grouped by the subsystem or pathway that their identifiers have in BiGG, VMH, KEGG or MetaCyc, so a group may be only a fragment of its pathway.

1. D-alanine-D-alanine dipeptidase, EC 3.4.13.22
   D-Alanyl-D-alanine + H2O → 2 D-Alanine  (cytosol)
   Genes: WP_083141874.1 or WP_083145794.1

2. Murein D,D-endopeptidase (murein4px4p) (periplasm)
   H2O + Two disacharide linked murein units, tetrapeptide corsslinked tetrapeptide (A2pm->D-ala) (middle of chain) → Two linked disacharide tetrapeptide murein units (uncrosslinked, middle of chain)  (periplasm)
   Genes: WP_083142035.1

3. Murein lytic transglycosylase (murein4p4p) (periplasm)
   Two linked disacharide tetrapeptide murein units (uncrosslinked, middle of chain) → 2 N-Acetyl-D-glucosamine(anhydrous)N-Acetylmuramyl-tetrapeptide  (periplasm)

4. N-Acetyl-D-glucosamine(anhydrous)N-Acetylmuramyl-tetrapeptide amidase (periplasm)
   N-Acetyl-D-glucosamine(anhydrous)N-Acetylmuramyl-tetrapeptide + H2O → L-alanine-D-glutamate-meso-2,6-diaminoheptanedioate-D-alanine + N-Acetyl-D-glucosamine(anhydrous)N-Acetylmuramic acid  (periplasm)
   Genes: WP_083142662.1

Genes: WP_083142662.1, WP_083141874.1, WP_083145794.1, WP_083142035.1

Subsystem: Murein Recycling